Organism: Brassica napus
Source: MapMan bin assignment (PLAZA 5.0)

Genes assigned to this bin (20):
C05p60590, C01p06240, A05p37930, A03p62600, A01p05670, C05p56710, A05p41380, C07p60160, C03p42350, A03p34780, A01p04350, C03p86110, C01p06250, C03p86130, C01p06260, A01p05680, C05p60600, A08p17150, C01p04750, C03p42340

MapMan bin: Protein homeostasis > ubiquitin-proteasome system > N-degron pathways > Ac/N-degron pathway > Doa10 E3 ubiquitin ligase complex > E3 ubiquitin ligase component Doa10
Identifier: 19.2.1.1.1.1
Parent bin: Protein homeostasis > ubiquitin-proteasome system > N-degron pathways > Ac/N-degron pathway > Doa10 E3 ubiquitin ligase complex
